Protein glycosylation in Streptomyces mexicanus

Class: Protein modification. Proteins placed by automatic annotation (unreviewed entries).

Other members. Genes: H1R13_30820 (A0A7X1I5L1)
